L-threonine biosynthesis in Galbitalea soli

Class: Amino-acid biosynthesis. Proteins placed by automatic annotation (unreviewed entries).

Sub-pathway: L-threonine from L-aspartate
Step 1 of 5: aspartate kinase (EC 2.7.2.4). Genes: G3T37_12495 (A0A7C9PP80)
  L-aspartate + ATP = 4-phospho-L-aspartate + ADP [RHEA:23776]
Step 2 of 5: aspartate-semialdehyde dehydrogenase (EC 1.2.1.11). Genes: asd (G3T37_12500, A0A7C9PP77)
  L-aspartate 4-semialdehyde + phosphate + NADP(+) = 4-phospho-L-aspartate + NADPH + H(+) [RHEA:24284]
Step 3 of 5: homoserine dehydrogenase (EC 1.1.1.3). Genes: G3T37_03790 (A0A7C9PLS6)
  L-homoserine + NAD(+) = L-aspartate 4-semialdehyde + NADH + H(+) [RHEA:15757]
  L-homoserine + NADP(+) = L-aspartate 4-semialdehyde + NADPH + H(+) [RHEA:15761]
Step 4 of 5: homoserine kinase (EC 2.7.1.39). Genes: thrB (G3T37_03780, A0A7C9PLT3)
  L-homoserine + ATP = O-phospho-L-homoserine + ADP + H(+) [RHEA:13985]
Step 5 of 5: threonine synthase (EC 4.2.3.1). Genes: G3T37_03785 (A0A7C9PLS9)
  O-phospho-L-homoserine + H2O = L-threonine + phosphate [RHEA:10840]
